Organism: Edaphosphingomonas laterariae. Proteins placed by automatic annotation (unreviewed entries).

Sub-pathway: L-serine from 3-phospho-D-glycerate
Step 1 of 3: phosphoglycerate dehydrogenase (EC 1.1.1.95). Genes: SAMN06295912_10451 (A0A239DDP7)
  (2R)-3-phosphoglycerate + NAD(+) = 3-phosphooxypyruvate + NADH + H(+) [RHEA:12641]
Step 2 of 3: phosphoserine transaminase (EC 2.6.1.52). Genes: SAMN06295912_10450 (A0A239DEV2)
  O-phospho-L-serine + 2-oxoglutarate = 3-phosphooxypyruvate + L-glutamate [RHEA:14329]
Step 3 of 3: phosphoserine phosphatase (EC 3.1.3.3). Genes: SAMN06295912_106144 (A0A239EHY3)
  O-phospho-L-serine + H2O = L-serine + phosphate [RHEA:21208]
  O-phospho-D-serine + H2O = D-serine + phosphate [RHEA:24873]

Pathway: L-serine biosynthesis (amino-acid biosynthesis) in Edaphosphingomonas laterariae.
